Cell Envelope Biosynthesis in Ruegeria meonggei CECT 8411
Subsystem of EMBL GEMs Ruegeria meonggei CECT 8411, a genome-scale metabolic model of Ruegeria meonggei CECT 8411. It holds 113 reactions and 45 genes.
The model file names no subsystems; reactions are grouped by the subsystem or pathway that their identifiers have in BiGG, VMH, KEGG or MetaCyc, so a group may be only a fragment of its pathway.

1. 3-oxoacyl-[acyl-carrier-protein] reductase (n-C4:0), EC 1.1.1.100
   Acetoacetyl-ACP + H+ + Nicotinamide adenine dinucleotide phosphate - reduced <-> (3R)-3-Hydroxyacyl-[acyl-carrier protein] + Nicotinamide adenine dinucleotide phosphate  (cytosol)
   Genes: WP_085820673.1 or WP_085820881.1 or WP_085822941.1 or WP_085823142.1 or WP_085823188.1 or WP_085823607.1

2. 3-hydroxyacyl-[acyl-carrier-protein] dehydratase (n-C4:0), EC 4.2.1.58
   (3R)-3-Hydroxyacyl-[acyl-carrier protein] -> But-2-enoyl-[acyl-carrier protein] + H2O  (cytosol)
   Genes: WP_085824106.1 or WP_085824286.1

3. Enoyl-[acyl-carrier-protein] reductase (NADH) (n-C4:0), EC 2.3.1.-
   But-2-enoyl-[acyl-carrier protein] + H+ + Nicotinamide adenine dinucleotide - reduced -> Butyryl-ACP (n-C4:0ACP) + Nicotinamide adenine dinucleotide  (cytosol)
   Genes: WP_085820647.1

4. 3-oxoacyl-[acyl-carrier-protein] synthase (n-C6:0), EC 2.3.1.86
   Butyryl-ACP (n-C4:0ACP) + H+ + Malonyl-[acyl-carrier protein] -> 3-Oxohexanoyl-[acyl-carrier protein] + Acyl carrier protein + CO2  (cytosol)
   Genes: WP_085820805.1 or WP_085820878.1 or WP_085824172.1 or WP_085824287.1

5. 3-oxoacyl-[acyl-carrier-protein] reductase (n-C6:0), EC 2.3.1.86
   3-Oxohexanoyl-[acyl-carrier protein] + H+ + Nicotinamide adenine dinucleotide phosphate - reduced <-> (R)-3-Hydroxyhexanoyl-[acyl-carrier protein] + Nicotinamide adenine dinucleotide phosphate  (cytosol)
   Genes: WP_085820673.1 or WP_085820881.1 or WP_085822941.1 or WP_085823142.1 or WP_085823188.1 or WP_085823607.1

6. 3-hydroxyacyl-[acyl-carrier-protein] dehydratase (n-C6:0), EC 4.2.1.59
   (R)-3-Hydroxyhexanoyl-[acyl-carrier protein] -> H2O + Trans-Hex-2-enoyl-[acyl-carrier protein]  (cytosol)
   Genes: WP_085824106.1 or WP_085824286.1

7. Enoyl-[acyl-carrier-protein] reductase (NADH) (n-C6:0), EC 2.3.1.-
   H+ + Nicotinamide adenine dinucleotide - reduced + Trans-Hex-2-enoyl-[acyl-carrier protein] -> Hexanoyl-ACP (n-C6:0ACP) + Nicotinamide adenine dinucleotide  (cytosol)
   Genes: WP_085820647.1

8. 3-oxoacyl-[acyl-carrier-protein] synthase (n-C8:0), EC 2.3.1.86
   H+ + Hexanoyl-ACP (n-C6:0ACP) + Malonyl-[acyl-carrier protein] -> 3-Oxooctanoyl-[acyl-carrier protein] + Acyl carrier protein + CO2  (cytosol)
   Genes: WP_085820805.1 or WP_085820878.1 or WP_085824172.1 or WP_085824287.1

9. 3-oxoacyl-[acyl-carrier-protein] reductase (n-C8:0), EC 2.3.1.86
   3-Oxooctanoyl-[acyl-carrier protein] + H+ + Nicotinamide adenine dinucleotide phosphate - reduced <-> (R)-3-Hydroxyoctanoyl-[acyl-carrier protein] + Nicotinamide adenine dinucleotide phosphate  (cytosol)
   Genes: WP_085820673.1 or WP_085820881.1 or WP_085822941.1 or WP_085823142.1 or WP_085823188.1 or WP_085823607.1

10. 3-hydroxyacyl-[acyl-carrier-protein] dehydratase (n-C8:0), EC 4.2.1.59
   (R)-3-Hydroxyoctanoyl-[acyl-carrier protein] -> H2O + Trans-Oct-2-enoyl-[acyl-carrier protein]  (cytosol)
   Genes: WP_085824106.1 or WP_085824286.1

11. Enoyl-[acyl-carrier-protein] reductase (NADH) (n-C8:0), EC 2.3.1.-
   H+ + Nicotinamide adenine dinucleotide - reduced + Trans-Oct-2-enoyl-[acyl-carrier protein] -> Nicotinamide adenine dinucleotide + Octanoyl-ACP (n-C8:0ACP)  (cytosol)
   Genes: WP_085820647.1

12. 3-oxoacyl-[acyl-carrier-protein] synthase (n-C10:0), EC 2.3.1.86
   H+ + Malonyl-[acyl-carrier protein] + Octanoyl-ACP (n-C8:0ACP) -> 3-Oxodecanoyl-[acyl-carrier protein] + Acyl carrier protein + CO2  (cytosol)
   Genes: WP_085820805.1 or WP_085820878.1 or WP_085824172.1 or WP_085824287.1

13. 3-oxoacyl-[acyl-carrier-protein] reductase (n-C10:0), EC 2.3.1.86
   3-Oxodecanoyl-[acyl-carrier protein] + H+ + Nicotinamide adenine dinucleotide phosphate - reduced <-> (R)-3-Hydroxydecanoyl-[acyl-carrier protein] + Nicotinamide adenine dinucleotide phosphate  (cytosol)
   Genes: WP_085820673.1 or WP_085820881.1 or WP_085822941.1 or WP_085823142.1 or WP_085823188.1 or WP_085823607.1

14. 3-hydroxyacyl-[acyl-carrier-protein] dehydratase (n-C10:0), EC 4.2.1.59
   (R)-3-Hydroxydecanoyl-[acyl-carrier protein] -> H2O + Trans-Dec-2-enoyl-[acyl-carrier protein]  (cytosol)
   Genes: WP_085824106.1 or WP_085824286.1

15. Enoyl-[acyl-carrier-protein] reductase (NADH) (n-C10:0), EC 2.3.1.-
   H+ + Nicotinamide adenine dinucleotide - reduced + Trans-Dec-2-enoyl-[acyl-carrier protein] -> Decanoyl-ACP (n-C10:0ACP) + Nicotinamide adenine dinucleotide  (cytosol)
   Genes: WP_085820647.1

16. 3-oxoacyl-[acyl-carrier-protein] synthase (n-C12:0), EC 2.3.1.86
   Decanoyl-ACP (n-C10:0ACP) + H+ + Malonyl-[acyl-carrier protein] -> 3-Oxododecanoyl-[acyl-carrier protein] + Acyl carrier protein + CO2  (cytosol)
   Genes: WP_085820805.1 or WP_085820878.1 or WP_085824172.1 or WP_085824287.1

17. 3-oxoacyl-[acyl-carrier-protein] reductase (n-C12:0), EC 2.3.1.86
   3-Oxododecanoyl-[acyl-carrier protein] + H+ + Nicotinamide adenine dinucleotide phosphate - reduced <-> (R)-3-Hydroxydodecanoyl-[acyl-carrier protein] + Nicotinamide adenine dinucleotide phosphate  (cytosol)
   Genes: WP_085820673.1 or WP_085820881.1 or WP_085822941.1 or WP_085823142.1 or WP_085823188.1 or WP_085823607.1

18. 3-hydroxyacyl-[acyl-carrier-protein] dehydratase (n-C12:0), EC 4.2.1.59
   (R)-3-Hydroxydodecanoyl-[acyl-carrier protein] -> H2O + Trans-Dodec-2-enoyl-[acyl-carrier protein]  (cytosol)
   Genes: WP_085824106.1 or WP_085824286.1

19. Enoyl-[acyl-carrier-protein] reductase (NADH) (n-C12:0), EC 2.3.1.-
   H+ + Nicotinamide adenine dinucleotide - reduced + Trans-Dodec-2-enoyl-[acyl-carrier protein] -> Dodecanoyl-ACP (n-C12:0ACP) + Nicotinamide adenine dinucleotide  (cytosol)
   Genes: WP_085820647.1

20. 3-oxoacyl-[acyl-carrier-protein] synthase (n-C14:0), EC 2.3.1.86
   Dodecanoyl-ACP (n-C12:0ACP) + H+ + Malonyl-[acyl-carrier protein] -> 3-Oxotetradecanoyl-[acyl-carrier protein] + Acyl carrier protein + CO2  (cytosol)
   Genes: WP_085820805.1 or WP_085820878.1 or WP_085824172.1 or WP_085824287.1

21. 3-oxoacyl-[acyl-carrier-protein] reductase (n-C14:0), EC 2.3.1.86
   3-Oxotetradecanoyl-[acyl-carrier protein] + H+ + Nicotinamide adenine dinucleotide phosphate - reduced <-> (R)-3-Hydroxytetradecanoyl-[acyl-carrier protein] + Nicotinamide adenine dinucleotide phosphate  (cytosol)
   Genes: WP_085820673.1 or WP_085820881.1 or WP_085822941.1 or WP_085823142.1 or WP_085823188.1 or WP_085823607.1

22. 3-hydroxyacyl-[acyl-carrier-protein] dehydratase (n-C14:0), EC 4.2.1.59
   (R)-3-Hydroxytetradecanoyl-[acyl-carrier protein] -> H2O + Trans-Tetradec-2-enoyl-[acyl-carrier protein]  (cytosol)
   Genes: WP_085824106.1 or WP_085824286.1

23. Enoyl-[acyl-carrier-protein] reductase (NADH) (n-C14:0), EC 2.3.1.-
   H+ + Nicotinamide adenine dinucleotide - reduced + Trans-Tetradec-2-enoyl-[acyl-carrier protein] -> Myristoyl-ACP (n-C14:0ACP) + Nicotinamide adenine dinucleotide  (cytosol)
   Genes: WP_085820647.1

24. 3-oxoacyl-[acyl-carrier-protein] synthase (n-C16:0), EC 2.3.1.86
   H+ + Malonyl-[acyl-carrier protein] + Myristoyl-ACP (n-C14:0ACP) -> 3-Oxohexadecanoyl-[acyl-carrier protein] + Acyl carrier protein + CO2  (cytosol)
   Genes: WP_085820805.1 or WP_085820878.1 or WP_085824172.1 or WP_085824287.1

25. 3-oxoacyl-[acyl-carrier-protein] reductase (n-C16:0), EC 2.3.1.86
   3-Oxohexadecanoyl-[acyl-carrier protein] + H+ + Nicotinamide adenine dinucleotide phosphate - reduced <-> R-3-hydroxypalmitoyl-[acyl-carrier protein] + Nicotinamide adenine dinucleotide phosphate  (cytosol)
   Genes: WP_085820673.1 or WP_085820881.1 or WP_085822941.1 or WP_085823142.1 or WP_085823188.1 or WP_085823607.1

26. 3-hydroxyacyl-[acyl-carrier-protein] dehydratase (n-C16:0), EC 4.2.1.59
   R-3-hydroxypalmitoyl-[acyl-carrier protein] -> H2O + Trans-Hexadec-2-enoyl-[acyl-carrier protein]  (cytosol)
   Genes: WP_085824106.1 or WP_085824286.1

27. Enoyl-[acyl-carrier-protein] reductase (NADH) (n-C16:0), EC 1.3.1.9
   H+ + Nicotinamide adenine dinucleotide - reduced + Trans-Hexadec-2-enoyl-[acyl-carrier protein] -> Nicotinamide adenine dinucleotide + Palmitoyl-ACP (n-C16:0ACP)  (cytosol)
   Genes: WP_085820647.1

28. 3-oxoacyl-[acyl-carrier-protein] synthase (n-C18:0), EC 2.3.1.41
   H+ + Malonyl-[acyl-carrier protein] + Palmitoyl-ACP (n-C16:0ACP) -> 3-Oxooctadecanoyl-[acyl-carrier protein] + Acyl carrier protein + CO2  (cytosol)
   Genes: WP_085820805.1 or WP_085820878.1 or WP_085824172.1 or WP_085824287.1

29. 3-oxoacyl-[acyl-carrier-protein] reductase (n-C18:0), EC 1.1.1.100
   3-Oxooctadecanoyl-[acyl-carrier protein] + H+ + Nicotinamide adenine dinucleotide phosphate - reduced <-> (R)-3-Hydroxyoctadecanoyl-[acyl-carrier protein] + Nicotinamide adenine dinucleotide phosphate  (cytosol)
   Genes: WP_085820673.1 or WP_085820881.1 or WP_085822941.1 or WP_085823142.1 or WP_085823188.1 or WP_085823607.1

30. 3-hydroxyacyl-[acyl-carrier-protein] dehydratase (n-C18:0), EC 4.2.1.61
   (R)-3-Hydroxyoctadecanoyl-[acyl-carrier protein] -> H2O + Trans-octadec-2-enoyl-[acyl-carrier protein]  (cytosol)
   Genes: WP_085824106.1 or WP_085824286.1

31. Enoyl-[acyl-carrier-protein] reductase (NADH) (n-C18:0), EC 1.3.1.9
   H+ + Nicotinamide adenine dinucleotide - reduced + Trans-octadec-2-enoyl-[acyl-carrier protein] -> Nicotinamide adenine dinucleotide + Octadecanoyl-ACP (n-C18:0ACP)  (cytosol)
   Genes: WP_085820647.1

32. Enoyl-[acyl-carrier-protein] reductase (NADPH) (n-C18:0), EC 1.3.1.10
   H+ + Nicotinamide adenine dinucleotide phosphate - reduced + Trans-octadec-2-enoyl-[acyl-carrier protein] -> Nicotinamide adenine dinucleotide phosphate + Octadecanoyl-ACP (n-C18:0ACP)  (cytosol)
   Genes: WP_085820647.1 or WP_085824288.1

33. Acyl-[acyl-carrier-protein] synthetase  (n-C14:1), EC 6.2.1.20
   Acyl carrier protein + ATP + Tetradecenoate (n-C14:1) -> AMP + Diphosphate + Cis-tetradec-7-enoyl-[acyl-carrier protein] (n-C14:1)  (cytosol)

34. 3-oxoacyl-[acyl-carrier-protein] synthase (n-C16:1), EC 2.3.1.41
   H+ + Malonyl-[acyl-carrier protein] + Cis-tetradec-7-enoyl-[acyl-carrier protein] (n-C14:1) -> 3-oxo-cis-palm-9-eoyl-[acyl-carrier protein] + Acyl carrier protein + CO2  (cytosol)
   Genes: WP_085820805.1 or WP_085820878.1 or WP_085824172.1 or WP_085824287.1

35. 3-oxoacyl-[acyl-carrier-protein] reductase (n-C16:1), EC 1.1.1.100
   3-oxo-cis-palm-9-eoyl-[acyl-carrier protein] + H+ + Nicotinamide adenine dinucleotide phosphate - reduced -> (R)-3-hydroxy-cis-palm-9-eoyl-[acyl-carrier protein] + Nicotinamide adenine dinucleotide phosphate  (cytosol)
   Genes: WP_085820673.1 or WP_085820881.1 or WP_085822941.1 or WP_085823142.1 or WP_085823188.1 or WP_085823607.1

36. 3-hydroxyacyl-[acyl-carrier-protein] dehydratase (n-C16:1), EC 4.2.1.61
   (R)-3-hydroxy-cis-palm-9-eoyl-[acyl-carrier protein] -> H2O + Trans-3-cis-9-palmitoleoyl-[acyl-carrier protein]  (cytosol)
   Genes: WP_085824106.1 or WP_085824286.1

37. Enoyl-[acyl-carrier-protein] reductase (NADH) (n-C16:1), EC 1.3.1.9
   H+ + Nicotinamide adenine dinucleotide - reduced + Trans-3-cis-9-palmitoleoyl-[acyl-carrier protein] -> Cis-hexadec-9-enoyl-[acyl-carrier protein] (n-C16:1) + Nicotinamide adenine dinucleotide  (cytosol)
   Genes: WP_085820647.1

38. 3-oxoacyl-[acyl-carrier-protein] synthase (n-C18:1), EC 2.3.1.179
   H+ + Cis-hexadec-9-enoyl-[acyl-carrier protein] (n-C16:1) + Malonyl-[acyl-carrier protein] -> 3-oxo-cis-vacc-11-enoyl-[acyl-carrier protein] + Acyl carrier protein + CO2  (cytosol)
   Genes: WP_085820805.1 or WP_085820878.1 or WP_085824172.1 or WP_085824287.1

39. 3-oxoacyl-[acyl-carrier-protein] reductase (n-C18:1), EC 1.1.1.100
   3-oxo-cis-vacc-11-enoyl-[acyl-carrier protein] + H+ + Nicotinamide adenine dinucleotide phosphate - reduced -> (R)-3-hydroxy-cis-vacc-11-enoyl-[acyl-carrier protein] + Nicotinamide adenine dinucleotide phosphate  (cytosol)
   Genes: WP_085820673.1 or WP_085820881.1 or WP_085822941.1 or WP_085823142.1 or WP_085823188.1 or WP_085823607.1

40. 3-hydroxyacyl-[acyl-carrier-protein] dehydratase (n-C18:1), EC 4.2.1.61
   (R)-3-hydroxy-cis-vacc-11-enoyl-[acyl-carrier protein] -> H2O + Trans-3-cis-11-vacceoyl-[acyl-carrier protein]  (cytosol)
   Genes: WP_085824106.1 or WP_085824286.1

41. Enoyl-[acyl-carrier-protein] reductase (NADH) (n-C18:1), EC 1.3.1.9
   H+ + Nicotinamide adenine dinucleotide - reduced + Trans-3-cis-11-vacceoyl-[acyl-carrier protein] -> Nicotinamide adenine dinucleotide + Cis-octadec-11-enoyl-[acyl-carrier protein] (n-C18:1)  (cytosol)
   Genes: WP_085820647.1

42. Enoyl-[acyl-carrier-protein] reductase (NADPH) (n-C18:1), EC 1.3.1.10
   H+ + Nicotinamide adenine dinucleotide phosphate - reduced + Trans-3-cis-11-vacceoyl-[acyl-carrier protein] -> Nicotinamide adenine dinucleotide phosphate + Cis-octadec-11-enoyl-[acyl-carrier protein] (n-C18:1)  (cytosol)
   Genes: WP_085820647.1 or WP_085824288.1

43. Acyl-[acyl-carrier-protein] synthetase  (n-C10:0), EC 6.2.1.20
   Acyl carrier protein + ATP + Decanoate (n-C10:0) -> AMP + Decanoyl-ACP (n-C10:0ACP) + Diphosphate  (cytosol)

44. Acyl-[acyl-carrier-protein] synthetase  (n-C8:0), EC 6.2.1.
   Acyl carrier protein + ATP + Octanoate (n-C8:0) -> AMP + Octanoyl-ACP (n-C8:0ACP) + Diphosphate  (cytosol)

45. Enoyl-[acyl-carrier-protein] reductase (NADPH) (n-C16:1), EC 1.3.1.10
   H+ + Nicotinamide adenine dinucleotide phosphate - reduced + Trans-3-cis-9-palmitoleoyl-[acyl-carrier protein] -> Cis-hexadec-9-enoyl-[acyl-carrier protein] (n-C16:1) + Nicotinamide adenine dinucleotide phosphate  (cytosol)
   Genes: WP_085820647.1 or WP_085824288.1

46. Enoyl-[acyl-carrier-protein] reductase (NADPH) (n-C16:0), EC 1.3.1.10
   H+ + Nicotinamide adenine dinucleotide phosphate - reduced + Trans-Hexadec-2-enoyl-[acyl-carrier protein] -> Nicotinamide adenine dinucleotide phosphate + Palmitoyl-ACP (n-C16:0ACP)  (cytosol)
   Genes: WP_085820647.1 or WP_085824288.1

47. Enoyl-[acyl-carrier-protein] reductase (NADPH) (n-C14:0), EC 2.3.1.86
   H+ + Nicotinamide adenine dinucleotide phosphate - reduced + Trans-Tetradec-2-enoyl-[acyl-carrier protein] -> Myristoyl-ACP (n-C14:0ACP) + Nicotinamide adenine dinucleotide phosphate  (cytosol)
   Genes: WP_085820647.1 or WP_085824288.1

48. Enoyl-[acyl-carrier-protein] reductase (NADPH) (n-C12:0), EC 2.3.1.86
   H+ + Nicotinamide adenine dinucleotide phosphate - reduced + Trans-Dodec-2-enoyl-[acyl-carrier protein] -> Dodecanoyl-ACP (n-C12:0ACP) + Nicotinamide adenine dinucleotide phosphate  (cytosol)
   Genes: WP_085820647.1 or WP_085824288.1

49. Enoyl-[acyl-carrier-protein] reductase (NADPH) (n-C10:0), EC 2.3.1.86
   H+ + Nicotinamide adenine dinucleotide phosphate - reduced + Trans-Dec-2-enoyl-[acyl-carrier protein] -> Decanoyl-ACP (n-C10:0ACP) + Nicotinamide adenine dinucleotide phosphate  (cytosol)
   Genes: WP_085820647.1 or WP_085824288.1

50. Trans-2-decenoyl-ACP isomerase
   Trans-Dec-2-enoyl-[acyl-carrier protein] <-> Cis-dec-3-enoyl-[acyl-carrier protein] (n-C10:1)  (cytosol)
   Genes: WP_085824106.1 or WP_085824286.1

51. 3-oxoacyl-[acyl-carrier-protein] synthase (n-C12:1), EC 2.3.1.41
   Cis-dec-3-enoyl-[acyl-carrier protein] (n-C10:1) + H+ + Malonyl-[acyl-carrier protein] -> 3-oxo-cis-dodec-5-enoyl-[acyl-carrier protein] + Acyl carrier protein + CO2  (cytosol)
   Genes: WP_085820805.1 or WP_085820878.1 or WP_085824172.1 or WP_085824287.1

52. 3-oxoacyl-[acyl-carrier-protein] reductase (n-C12:1), EC 1.1.1.100
   3-oxo-cis-dodec-5-enoyl-[acyl-carrier protein] + H+ + Nicotinamide adenine dinucleotide phosphate - reduced -> (R)-3-hydroxy-cis-dodec-5-enoyl-[acyl-carrier protein] + Nicotinamide adenine dinucleotide phosphate  (cytosol)
   Genes: WP_085820673.1 or WP_085820881.1 or WP_085822941.1 or WP_085823142.1 or WP_085823188.1 or WP_085823607.1

53. 3-hydroxyacyl-[acyl-carrier-protein] dehydratase (n-C12:1), EC 4.2.1.61
   (R)-3-hydroxy-cis-dodec-5-enoyl-[acyl-carrier protein] -> H2O + Trans-3-cis-5-dodecenoyl-[acyl-carrier protein]  (cytosol)
   Genes: WP_085824106.1 or WP_085824286.1

54. Enoyl-[acyl-carrier-protein] reductase (NADH) (n-C12:1), EC 1.3.1.9
   H+ + Nicotinamide adenine dinucleotide - reduced + Trans-3-cis-5-dodecenoyl-[acyl-carrier protein] -> Cis-dodec-5-enoyl-[acyl-carrier protein] (n-C12:1) + Nicotinamide adenine dinucleotide  (cytosol)
   Genes: WP_085820647.1

55. 3-oxoacyl-[acyl-carrier-protein] synthase (n-C14:1), EC 2.3.1.41
   Cis-dodec-5-enoyl-[acyl-carrier protein] (n-C12:1) + H+ + Malonyl-[acyl-carrier protein] -> 3-oxo-cis-myristol-7-eoyl-[acyl-carrier protein] + Acyl carrier protein + CO2  (cytosol)
   Genes: WP_085820805.1 or WP_085820878.1 or WP_085824172.1 or WP_085824287.1

56. 3-oxoacyl-[acyl-carrier-protein] reductase (n-C14:1), EC 1.1.1.100
   3-oxo-cis-myristol-7-eoyl-[acyl-carrier protein] + H+ + Nicotinamide adenine dinucleotide phosphate - reduced -> (R)-3-hydroxy-cis-myristol-7-eoyl-[acyl-carrier protein] + Nicotinamide adenine dinucleotide phosphate  (cytosol)
   Genes: WP_085820673.1 or WP_085820881.1 or WP_085822941.1 or WP_085823142.1 or WP_085823188.1 or WP_085823607.1

57. 3-hydroxyacyl-[acyl-carrier-protein] dehydratase (n-C14:1), EC 4.2.1.61
   (R)-3-hydroxy-cis-myristol-7-eoyl-[acyl-carrier protein] -> H2O + Trans-3-cis-7-myristoleoyl-[acyl-carrier protein]  (cytosol)
   Genes: WP_085824106.1 or WP_085824286.1

58. Enoyl-[acyl-carrier-protein] reductase (NADH) (n-C14:1), EC 1.3.1.9
   H+ + Nicotinamide adenine dinucleotide - reduced + Trans-3-cis-7-myristoleoyl-[acyl-carrier protein] -> Nicotinamide adenine dinucleotide + Cis-tetradec-7-enoyl-[acyl-carrier protein] (n-C14:1)  (cytosol)
   Genes: WP_085820647.1

59. Enoyl-[acyl-carrier-protein] reductase (NADPH) (n-C14:1), EC 1.3.1.10
   H+ + Nicotinamide adenine dinucleotide phosphate - reduced + Trans-3-cis-7-myristoleoyl-[acyl-carrier protein] -> Nicotinamide adenine dinucleotide phosphate + Cis-tetradec-7-enoyl-[acyl-carrier protein] (n-C14:1)  (cytosol)
   Genes: WP_085820647.1 or WP_085824288.1

60. Enoyl-[acyl-carrier-protein] reductase (NADPH) (n-C12:1), EC 1.3.1.10
   H+ + Nicotinamide adenine dinucleotide phosphate - reduced + Trans-3-cis-5-dodecenoyl-[acyl-carrier protein] -> Cis-dodec-5-enoyl-[acyl-carrier protein] (n-C12:1) + Nicotinamide adenine dinucleotide phosphate  (cytosol)
   Genes: WP_085820647.1 or WP_085824288.1

61. Enoyl-[acyl-carrier-protein] reductase (NADPH) (n-C8:0), EC 2.3.1.86
   H+ + Nicotinamide adenine dinucleotide phosphate - reduced + Trans-Oct-2-enoyl-[acyl-carrier protein] -> Nicotinamide adenine dinucleotide phosphate + Octanoyl-ACP (n-C8:0ACP)  (cytosol)
   Genes: WP_085820647.1 or WP_085824288.1

62. Enoyl-[acyl-carrier-protein] reductase (NADPH) (n-C6:0), EC 2.3.1.86
   H+ + Nicotinamide adenine dinucleotide phosphate - reduced + Trans-Hex-2-enoyl-[acyl-carrier protein] -> Hexanoyl-ACP (n-C6:0ACP) + Nicotinamide adenine dinucleotide phosphate  (cytosol)
   Genes: WP_085820647.1 or WP_085824288.1

63. Enoyl-[acyl-carrier-protein] reductase (NADPH) (n-C4:0), EC 2.3.1.86
   But-2-enoyl-[acyl-carrier protein] + H+ + Nicotinamide adenine dinucleotide phosphate - reduced -> Butyryl-ACP (n-C4:0ACP) + Nicotinamide adenine dinucleotide phosphate  (cytosol)
   Genes: WP_085820647.1 or WP_085824288.1

64. D-alanine-D-alanine ligase (reversible), EC 6.3.2.4
   2 D-Alanine + ATP <-> ADP + D-Alanyl-D-alanine + H+ + Phosphate  (cytosol)
   Genes: WP_085821203.1

65. UDP-N-acetylmuramoyl-L-alanyl-D-glutamyl-meso-2,6-diaminopimeloyl-D-alanyl-D-alanine synthetase, EC 6.3.2.10
   D-Alanyl-D-alanine + ATP + UDP-N-acetylmuramoyl-L-alanyl-D-gamma-glutamyl-meso-2,6-diaminopimelate -> ADP + H+ + Phosphate + UDP-N-acetylmuramoyl-L-alanyl-D-glutamyl-meso-2,6-diaminopimeloyl-D-alanyl-D-alanine  (cytosol)
   Genes: WP_085821213.1

66. Phospho-N-acetylmuramoyl-pentapeptide-transferase (meso-2,6-diaminopimelate), EC 2.7.8.13
   Undecaprenyl phosphate + UDP-N-acetylmuramoyl-L-alanyl-D-glutamyl-meso-2,6-diaminopimeloyl-D-alanyl-D-alanine -> Undecaprenyl-diphospho-N-acetylmuramoyl-L-alanyl-D-glutamyl-meso-2,6-diaminopimeloyl-D-alanyl-D-alanine + UMP  (cytosol)
   Genes: WP_085821212.1

67. UDP-N-acetylglucosamine-N-acetylmuramyl-(pentapeptide)pyrophosphoryl-undecaprenol N-acetylglucosamine transferase, EC 2.4.1.227
   UDP-N-acetyl-D-glucosamine + Undecaprenyl-diphospho-N-acetylmuramoyl-L-alanyl-D-glutamyl-meso-2,6-diaminopimeloyl-D-alanyl-D-alanine -> H+ + Undecaprenyl-diphospho-N-acetylmuramoyl-(N-acetylglucosamine)-L-ala-D-glu-meso-2,6-diaminopimeloyl-D-ala-D-ala + UDP  (cytosol)
   Genes: WP_085821207.1

68. Fatty-acid-CoA ligase (decanoate transport via vectoral Co-A coupling)
   ATP [cytosol] + Coenzyme A [cytosol] + Decanoate (n-C10:0) [periplasm] + H+ [periplasm] -> AMP [cytosol] + Decanoyl-CoA (n-C10:0CoA) [cytosol] + H+ [cytosol] + Diphosphate [cytosol]
   Genes: WP_085820688.1 or WP_085821320.1

69. Fatty-acid-CoA thioesterase (decanoate), EC 3.1.2.2
   Decanoyl-CoA (n-C10:0CoA) + H2O -> Coenzyme A + Decanoate (n-C10:0) + H+  (cytosol)
   Genes: WP_085824153.1

70. Fatty-acid-CoA ligase (dodecanoate transport via vectoral Co-A coupling)
   ATP [cytosol] + Coenzyme A [cytosol] + Dodecanoate (n-C12:0) [periplasm] + H+ [periplasm] -> AMP [cytosol] + Dodecanoyl-CoA (n-C12:0CoA) [cytosol] + H+ [cytosol] + Diphosphate [cytosol]
   Genes: WP_085820688.1 or WP_085821320.1

71. Fatty-acid-CoA thioesterase (dodecanoate), EC 3.1.2.2
   Dodecanoyl-CoA (n-C12:0CoA) + H2O -> Coenzyme A + Dodecanoate (n-C12:0) + H+  (cytosol)
   Genes: WP_085824153.1

72. Fatty-acid-CoA ligase (tetradecanoate transport via vectoral Co-A coupling)
   ATP [cytosol] + Coenzyme A [cytosol] + H+ [periplasm] + Tetradecanoate (n-C14:0) [periplasm] -> AMP [cytosol] + H+ [cytosol] + Diphosphate [cytosol] + Tetradecanoyl-CoA (n-C14:0CoA) [cytosol]
   Genes: WP_085820688.1 or WP_085821320.1

73. Fatty-acid-CoA thioesterase (tetradecanoate), EC 3.1.2.2
   H2O + Tetradecanoyl-CoA (n-C14:0CoA) -> Coenzyme A + H+ + Tetradecanoate (n-C14:0)  (cytosol)
   Genes: WP_085824153.1

74. Fatty-acid-CoA ligase (tetradecenoate transport via vectoral Co-A coupling)
   ATP [cytosol] + Coenzyme A [cytosol] + H+ [periplasm] + Tetradecenoate (n-C14:1) [periplasm] -> AMP [cytosol] + H+ [cytosol] + Diphosphate [cytosol] + Tetradecenoyl-CoA (n-C14:1CoA) [cytosol]
   Genes: WP_085820688.1

75. Fatty-acid-CoA thioesterase (tetradecenoate)
   H2O + Tetradecenoyl-CoA (n-C14:1CoA) -> Coenzyme A + H+ + Tetradecenoate (n-C14:1)  (cytosol)
   Genes: WP_085824153.1

76. Fatty-acid-CoA ligase (hexadecanoate transport via vectoral Co-A coupling)
   ATP [cytosol] + Coenzyme A [cytosol] + H+ [periplasm] + Hexadecanoate (n-C16:0) [periplasm] -> AMP [cytosol] + H+ [cytosol] + Palmitoyl-CoA (n-C16:0CoA) [cytosol] + Diphosphate [cytosol]
   Genes: WP_085820688.1 or WP_085821320.1

77. Fatty-acid-CoA thioesterase (hexadecanoate), EC 3.1.2.22
   H2O + Palmitoyl-CoA (n-C16:0CoA) -> Coenzyme A + H+ + Hexadecanoate (n-C16:0)  (cytosol)
   Genes: WP_085824153.1

78. Fatty-acid-CoA ligase (hexadecenoate transport via vectoral Co-A coupling)
   ATP [cytosol] + Coenzyme A [cytosol] + H+ [periplasm] + Hexadecenoate (n-C16:1) [periplasm] -> AMP [cytosol] + H+ [cytosol] + Hexadecenoyl-CoA (n-C16:1CoA) [cytosol] + Diphosphate [cytosol]
   Genes: WP_085820688.1

79. Fatty-acid-CoA thioesterase (hexadecenoate)
   H2O + Hexadecenoyl-CoA (n-C16:1CoA) -> Coenzyme A + H+ + Hexadecenoate (n-C16:1)  (cytosol)
   Genes: WP_085824153.1

80. Fatty-acid-CoA ligase (octadecanoate transport via vectoral Co-A coupling)
   ATP [cytosol] + Coenzyme A [cytosol] + H+ [periplasm] + Octadecanoate (n-C18:0) [periplasm] -> AMP [cytosol] + H+ [cytosol] + Diphosphate [cytosol] + Stearoyl-CoA (n-C18:0CoA) [cytosol]
   Genes: WP_085820688.1

81. Fatty-acid-CoA thioesterase (octadecanoate), EC 3.1.2.2
   H2O + Stearoyl-CoA (n-C18:0CoA) -> Coenzyme A + H+ + Octadecanoate (n-C18:0)  (cytosol)
   Genes: WP_085824153.1

82. Fatty-acid-CoA ligase (octadecenoate transport via vectoral Co-A coupling)
   ATP [cytosol] + Coenzyme A [cytosol] + H+ [periplasm] + Octadecenoate (n-C18:1) [periplasm] -> AMP [cytosol] + H+ [cytosol] + Octadecenoyl-CoA (n-C18:1CoA) [cytosol] + Diphosphate [cytosol]
   Genes: WP_085820688.1

83. Fatty-acid-CoA thioesterase (octadecenoate)
   H2O + Octadecenoyl-CoA (n-C18:1CoA) -> Coenzyme A + H+ + Octadecenoate (n-C18:1)  (cytosol)
   Genes: WP_085824153.1

84. Fatty-acid-CoA ligase (hexanoate transport via vectoral Co-A coupling)
   ATP [cytosol] + Coenzyme A [cytosol] + H+ [periplasm] + Hexanoate (n-C6:0) [periplasm] -> AMP [cytosol] + H+ [cytosol] + Hexanoyl-CoA (n-C6:0CoA) [cytosol] + Diphosphate [cytosol]
   Genes: WP_085820688.1 or WP_085821320.1

85. Fatty-acid-CoA thioesterase (hexanoate)
   H2O + Hexanoyl-CoA (n-C6:0CoA) -> Coenzyme A + H+ + Hexanoate (n-C6:0)  (cytosol)
   Genes: WP_085824153.1

86. Fatty-acid-CoA ligase (octanoate transport via vectoral Co-A coupling)
   ATP [cytosol] + Coenzyme A [cytosol] + H+ [periplasm] + Octanoate (n-C8:0) [periplasm] -> AMP [cytosol] + H+ [cytosol] + Octanoyl-CoA (n-C8:0CoA) [cytosol] + Diphosphate [cytosol]
   Genes: WP_085820688.1 or WP_085821320.1

87. Fatty-acid-CoA thioesterase (octanoate)
   H2O + Octanoyl-CoA (n-C8:0CoA) -> Coenzyme A + H+ + Octanoate (n-C8:0)  (cytosol)
   Genes: WP_085824153.1

88. Glucosamine-1-phosphate N-acetyltransferase, EC 2.3.1.157
   Acetyl-CoA + D-Glucosamine 1-phosphate -> N-Acetyl-D-glucosamine 1-phosphate + Coenzyme A + H+  (cytosol)
   Genes: WP_085821160.1

89. UDP-N-acetylglucosamine diphosphorylase, EC 2.7.7.23
   N-Acetyl-D-glucosamine 1-phosphate + H+ + UTP -> Diphosphate + UDP-N-acetyl-D-glucosamine  (cytosol)
   Genes: WP_085821160.1

90. UDP-N-acetylglucosamine 1-carboxyvinyltransferase, EC 2.5.1.7
   Phosphoenolpyruvate + UDP-N-acetyl-D-glucosamine -> Phosphate + UDP-N-acetyl-3-O-(1-carboxyvinyl)-D-glucosamine  (cytosol)
   Genes: WP_085821543.1 or WP_085821982.1

91. UDP-N-acetylenolpyruvoylglucosamine reductase, EC 1.3.1.98
   H+ + Nicotinamide adenine dinucleotide phosphate - reduced + UDP-N-acetyl-3-O-(1-carboxyvinyl)-D-glucosamine -> Nicotinamide adenine dinucleotide phosphate + UDP-N-acetylmuramate  (cytosol)
   Genes: WP_085821204.1

92. UDP-N-acetylmuramoyl-L-alanine synthetase, EC 6.3.2.8
   L-Alanine + ATP + UDP-N-acetylmuramate -> ADP + H+ + Phosphate + UDP-N-acetylmuramoyl-L-alanine  (cytosol)
   Genes: WP_085821206.1

93. UDP-N-acetylmuramoyl-L-alanyl-D-glutamate synthetase, EC 6.3.2.9
   ATP + D-Glutamate + UDP-N-acetylmuramoyl-L-alanine -> ADP + H+ + Phosphate + UDP-N-acetylmuramoyl-L-alanyl-D-glutamate  (cytosol)
   Genes: WP_085821211.1

94. UDP-N-acetylmuramoyl-L-alanyl-D-glutamyl-meso-2,6-diaminopimelate synthetase, EC 6.3.2.13
   Meso-2,6-Diaminoheptanedioate + ATP + UDP-N-acetylmuramoyl-L-alanyl-D-glutamate -> ADP + H+ + Phosphate + UDP-N-acetylmuramoyl-L-alanyl-D-gamma-glutamyl-meso-2,6-diaminopimelate  (cytosol)
   Genes: WP_085821214.1

95. Alpha-D-glucose cytidylyltransferase, EC 2.7.7.33
   CTP + D-Glucose 1-phosphate + H+ <-> Diphosphate + CDP-glucose  (cytosol)
   Genes: WP_085824748.1

96. CDP glucose 4 6 dehydratase, EC 4.2.1.45
   CDP-glucose -> H2O + CDP-4-dehydro-6-deoxy-D-glucose  (cytosol)

97. CDP 4 dehydro 6 deoxyglucose reductase
   H+ + Nicotinamide adenine dinucleotide - reduced + CDP-4-dehydro-6-deoxy-D-glucose -> H2O + Nicotinamide adenine dinucleotide + CDP-4-dehydro-3-6-dideoxy-D-glucose  (cytosol)

98. CDP abequose synthase
   H+ + Nicotinamide adenine dinucleotide - reduced + CDP-4-dehydro-3-6-dideoxy-D-glucose -> Nicotinamide adenine dinucleotide + CDP-abequose  (cytosol)

99. Glucose-1-phosphate thymidylyltransferase, EC 2.7.7.24
   DTTP + D-Glucose 1-phosphate + H+ -> DTDPglucose + Diphosphate  (cytosol)
   Genes: WP_085824718.1 or WP_085824748.1

100. DTDPglucose 4,6-dehydratase, EC 4.2.1.46
   DTDPglucose -> DTDP-4-dehydro-6-deoxy-D-glucose + H2O  (cytosol)
   Genes: WP_085823834.1 or WP_085824716.1 or WP_085824747.1

101. DTDP-4-dehydrorhamnose 3,5-epimerase, EC 5.1.3.13
   DTDP-4-dehydro-6-deoxy-D-glucose -> DTDP-4-dehydro-6-deoxy-L-mannose  (cytosol)
   Genes: WP_085824775.1

102. DTDP-4-dehydrorhamnose reductase, EC 1.1.1.133
   DTDP-4-dehydro-6-deoxy-L-mannose + H+ + Nicotinamide adenine dinucleotide phosphate - reduced -> DTDP-L-rhamnose + Nicotinamide adenine dinucleotide phosphate  (cytosol)
   Genes: WP_085824717.1

103. UTP-glucose-1-phosphate uridylyltransferase (irreversible), EC 2.7.7.9
   D-Glucose 1-phosphate + H+ + UTP -> Diphosphate + UDPglucose  (cytosol)
   Genes: WP_085822277.1

104. UDPglucose 6-dehydrogenase, EC 1.1.1.22
   H2O + 2 Nicotinamide adenine dinucleotide + UDPglucose -> 3 H+ + 2 Nicotinamide adenine dinucleotide - reduced + UDP-D-glucuronate  (cytosol)
   Genes: WP_085822371.1 or WP_085824715.1

105. Glutamine-fructose-6-phosphate transaminase, EC 2.6.1.16
   D-Fructose 6-phosphate + L-Glutamine -> D-Glucosamine 6-phosphate + L-Glutamate  (cytosol)
   Genes: WP_085821161.1 or WP_085821323.1

106. Phosphoglucosamine mutase, EC 5.4.2.10
   D-Glucosamine 1-phosphate <-> D-Glucosamine 6-phosphate  (cytosol)
   Genes: WP_085821773.1

107. Glutamate racemase, EC 5.1.1.3
   D-Glutamate <-> L-Glutamate  (cytosol)
   Genes: WP_085824064.1

108. Myo-inositol 1-phosphatase, EC 3.1.3.25
   H2O + 1D-myo-Inositol 1-phosphate -> Myo-Inositol + Phosphate  (cytosol)
   Genes: WP_085821342.1

109. O-antigen Acetyl-Transferase
   Acetyl-CoA + Undecaprenyl diphosphate galactose-rhamnose-mannose-abequose -> Coenzyme A + Undecaprenyl diphosphate galactose-rhamnose-mannose-abequose-acetyl  (cytosol)

110. Undecaprenyl-diphosphatase
   H2O + Undecaprenyl diphosphate -> H+ + Phosphate + Undecaprenyl phosphate  (cytosol)
   Genes: WP_085822404.1

111. Undecaprenyl-diphosphatase (periplasm)
   H2O + Undecaprenyl diphosphate -> H+ + Phosphate + Undecaprenyl phosphate  (extracellular space)
   Genes: WP_085822404.1

112. GDP-mannose phyrophosphatase, EC 3.6.1.21
   GDP-D-mannose + H2O -> GMP + 2 H+ + D-Mannose 1-phosphate  (cytosol)

113. Mannose-1-phosphate guanylyltransferase (GDP), EC 2.7.7.22
   GDP + H+ + D-Mannose 1-phosphate -> GDP-D-mannose + Phosphate  (cytosol)
   Genes: WP_085823500.1

Genes: WP_085824106.1, WP_085824286.1, WP_085820673.1, WP_085820881.1, WP_085822941.1, WP_085823142.1, WP_085823188.1, WP_085823607.1, WP_085820805.1, WP_085820878.1, WP_085824172.1, WP_085824287.1, WP_085821203.1, WP_085820647.1, WP_085824288.1, WP_085824153.1, WP_085820688.1, WP_085821320.1, WP_085821160.1, WP_085824748.1, WP_085824718.1, WP_085822277.1, WP_085821161.1, WP_085821323.1, WP_085824064.1, WP_085823500.1, WP_085821342.1, WP_085821212.1, WP_085821773.1, WP_085824775.1, WP_085824717.1, WP_085823834.1, WP_085824716.1, WP_085824747.1, WP_085821214.1, WP_085821543.1, WP_085821982.1, WP_085821207.1, WP_085821211.1, WP_085821206.1, WP_085821204.1, WP_085822404.1, WP_085822371.1, WP_085824715.1, WP_085821213.1